Organism: Siansivirga zeaxanthinifaciens CC-SAMT-1, genome GCF_000941055.1 (Bacteroidota); 2 of 7 orthologous groups of one pathway present.

- Dut, dUTP pyrophosphatase (dUTPase) (COG0756; EC 3.6.1.23): AW14_RS03390 (WP_044637539.1, 144 aa)
- ThyA, Thymidylate synthase (COG0207; EC 2.1.1.45): AW14_RS05695 (WP_044637939.1, 274 aa)
Not found in this genome: NrdD (COG1328), Dcd (COG0717), Dut2 (COG4508), ThyX (COG1351), Tmk (COG0125)

Pathway or system: Thymidylate biosynthesis.
